Protein modification > acetylation > N-terminal acetylase (NAA70)
Zea mays, MapMan bin assignment (PLAZA 5.0)

Identifier: 18.2.6
Parent bin: Protein modification > acetylation

Genes assigned to this bin (1):
- LOC100285490 (uncharacterized LOC100285490)
